Organism: Paenibacillus solani. Proteins placed by automatic annotation (unreviewed entries).

Sub-pathway: chorismate from D-erythrose 4-phosphate and phosphoenolpyruvate
Step 2 of 7: 3-dehydroquinate synthase (EC 4.2.3.4). Genes: aroB (AM231_05915, A0A0M1P2N9)
  7-phospho-2-dehydro-3-deoxy-D-arabino-heptonate = 3-dehydroquinate + phosphate [RHEA:21968]
Step 3 of 7: 3-dehydroquinate dehydratase (EC 4.2.1.10). Genes: aroQ (AM231_05340, A0A0M1P2W2)
  3-dehydroquinate = 3-dehydroshikimate + H2O [RHEA:21096]
Step 4 of 7: shikimate dehydrogenase (NADP(+)) (EC 1.1.1.25). Genes: aroE (AM231_03665, A0A0M1P2P3)
  shikimate + NADP(+) = 3-dehydroshikimate + NADPH + H(+) [RHEA:17737]
Step 5 of 7: shikimate kinase (EC 2.7.1.71). Genes: aroK (AM231_04605, A0A0M1P831)
  shikimate + ATP = 3-phosphoshikimate + ADP + H(+) [RHEA:13121]
Step 6 of 7: 3-phosphoshikimate 1-carboxyvinyltransferase (EC 2.5.1.19). Genes: aroA (AM231_04615, A0A0M1P2J2)
  3-phosphoshikimate + phosphoenolpyruvate = 5-O-(1-carboxyvinyl)-3-phosphoshikimate + phosphate [RHEA:21256]
Step 7 of 7: chorismate synthase (EC 4.2.3.5). Genes: aroC (AM231_05910, A0A0M1P360)
  5-O-(1-carboxyvinyl)-3-phosphoshikimate = chorismate + phosphate [RHEA:21020]

Pathway: chorismate biosynthesis (metabolic intermediate biosynthesis) in Paenibacillus solani.
